Organism: Paecilomyces variotii. Proteins placed by automatic annotation (unreviewed entries).

Sub-pathway: acetoacetyl-CoA from succinyl-CoA
Step 1 of 1: 3-oxoacid CoA-transferase (EC 2.8.3.5). Genes: C8Q69DRAFT_478220 (A0A443HLM4), C8Q69DRAFT_462247 (A0A443HYY9)
  a 3-oxo acid + succinyl-CoA = a 3-oxoacyl-CoA + succinate [RHEA:24564]

Pathway: succinyl-CoA degradation (ketone metabolism) in Paecilomyces variotii.
